A KEGG organism pathway
Organism: Aggregatimonas sangjinii (Prokaryotes > Bacteria > Bacteroidota > Aggregatimonas)
Derived from the reference map by orthology, which does not show that the pathway is active here.

Genes:
  FGM00_01710: 16S ribosomal RNA [K01977]
  FGM00_10730: 16S ribosomal RNA [K01977]
  FGM00_01725: 23S ribosomal RNA [K01980]
  FGM00_10715: 23S ribosomal RNA [K01980]
  rrf (FGM00_01730): 5S ribosomal RNA [K01985]
  rrf (FGM00_10710): 5S ribosomal RNA [K01985]
  FGM00_04370: 30S ribosomal protein S1 [K02945]
  rpsB (FGM00_14445): 30S ribosomal protein S2 [K02967]
  rpsC (FGM00_13430): 30S ribosomal protein S3 [K02982]
  rpsD (FGM00_13335): 30S ribosomal protein S4 [K02986]
  FGM00_13375: 30S ribosomal protein S5 [K02988]
  FGM00_09365: 30S ribosomal protein S6 [K02990]
  rpsG (FGM00_13475): 30S ribosomal protein S7 [K02992]
  rpsH (FGM00_13390): 30S ribosomal protein S8 [K02994]
  rpsI (FGM00_14440): 30S ribosomal protein S9 [K02996]
  rpsJ (FGM00_13465): 30S ribosomal protein S10 [K02946]
  rpsK (FGM00_13340): 30S ribosomal protein S11 [K02948]
  FGM00_13480: 30S ribosomal protein S12 [K02950]
  rpsM (FGM00_13345): 30S ribosomal protein S13 [K02952]
  rpsN (FGM00_13395): 30S ribosomal protein S14 [K02954]
  rpsO (FGM00_02725): 30S ribosomal protein S15 [K02956]
  rpsQ (FGM00_13415): 30S ribosomal protein S17 [K02961]
  rpsR (FGM00_09360): 30S ribosomal protein S18 [K02963]
  rpsS (FGM00_13440): 30S ribosomal protein S19 [K02965]
  FGM00_12540: 30S ribosomal protein S20 [K02968]
  FGM00_03500: 30S ribosomal protein S21 [K02970]
  FGM00_03360: 30S ribosomal protein THX [K19033]
  FGM00_03560: 50S ribosomal protein L1 [K02863]
  rplB (FGM00_13445): 50S ribosomal protein L2 [K02886]
  FGM00_13460: 50S ribosomal protein L3 [K02906]
  rplD (FGM00_13455): 50S ribosomal protein L4 [K02926]
  rplE (FGM00_13400): 50S ribosomal protein L5 [K02931]
  FGM00_13385: 50S ribosomal protein L6 [K02933]
  FGM00_09355: 50S ribosomal protein L9 [K02939]
  FGM00_03565: 50S ribosomal protein L10 [K02864]
  rplK (FGM00_03555): 50S ribosomal protein L11 [K02867]
  FGM00_03570: 50S ribosomal protein L7/L12 [K02935]
  rplM (FGM00_14435): 50S ribosomal protein L13 [K02871]
  rplN (FGM00_13410): 50S ribosomal protein L14 [K02874]
  FGM00_13365: 50S ribosomal protein L15 [K02876]
  rplP (FGM00_13425): 50S ribosomal protein L16 [K02878]
  FGM00_13325: 50S ribosomal protein L17 [K02879]
  FGM00_13380: 50S ribosomal protein L18 [K02881]
  FGM00_09295: 50S ribosomal protein L19 [K02884]
  rplT (FGM00_10750): 50S ribosomal protein L20 [K02887]
  rplU (FGM00_19460): 50S ribosomal protein L21 [K02888]
  FGM00_13435: 50S ribosomal protein L22 [K02890]
  FGM00_13450: 50S ribosomal protein L23 [K02892]
  FGM00_13405: 50S ribosomal protein L24 [K02895]
  FGM00_15150: 50S ribosomal protein L25/general stress protein Ctc [K02897]
  FGM00_19465: 50S ribosomal protein L27 [K02899]
  FGM00_03820: 50S ribosomal protein L28 [K02902]
  FGM00_13420: 50S ribosomal protein L29 [K02904]
  rpmD (FGM00_13370): 50S ribosomal protein L30 [K02907]
  FGM00_09650: type B 50S ribosomal protein L31 [K02909]
  rpmF (FGM00_18475): 50S ribosomal protein L32 [K02911]
  rpmG (FGM00_03825): 50S ribosomal protein L33 [K02913]
  FGM00_09610: 50S ribosomal protein L34 [K02914]
  rpmI (FGM00_10745): 50S ribosomal protein L35 [K02916]
  FGM00_13350: 50S ribosomal protein L36 [K02919]

Name of this pathway: Ribosome - Aggregatimonas sangjinii
KEGG pathway asag03010
Class: Genetic Information Processing > Translation
